Riboflavin biosynthesis in Paenibacillus ferrarius

Class: Cofactor biosynthesis. Proteins placed by automatic annotation (unreviewed entries).

Sub-pathway: 2-hydroxy-3-oxobutyl phosphate from D-ribulose 5-phosphate
Step 1 of 1: 3,4-dihydroxy-2-butanone-4-phosphate synthase (EC 4.1.99.12); GTP cyclohydrolase II (EC 3.5.4.25). Genes: ribBA (BC351_16855, A0A1V4HR45)
  D-ribulose 5-phosphate = (2S)-2-hydroxy-3-oxobutyl phosphate + formate + H(+) [RHEA:18457]
  GTP + 4 H2O = 2,5-diamino-6-hydroxy-4-(5-phosphoribosylamino)-pyrimidine + formate + 2 phosphate + 3 H(+) [RHEA:23704]

Sub-pathway: 5-amino-6-(D-ribitylamino)uracil from GTP
Step 2 of 4: diaminohydroxyphosphoribosylaminopyrimidine deaminase (EC 3.5.4.26); 5-amino-6-(5-phosphoribosylamino)uracil reductase (EC 1.1.1.193). Genes: BC351_16845 (A0A1V4HRB6)
  2,5-diamino-6-hydroxy-4-(5-phosphoribosylamino)-pyrimidine + H2O + H(+) = 5-amino-6-(5-phospho-D-ribosylamino)uracil + NH4(+) [RHEA:21868]
  5-amino-6-(5-phospho-D-ribitylamino)uracil + NADP(+) = 5-amino-6-(5-phospho-D-ribosylamino)uracil + NADPH + H(+) [RHEA:17845]

Sub-pathway: riboflavin from 2-hydroxy-3-oxobutyl phosphate and 5-amino-6-(D-ribitylamino)uracil
Step 1 of 2: 6,7-dimethyl-8-ribityllumazine synthase (EC 2.5.1.78). Genes: ribH (BC351_16860, A0A1V4HR21)
  (2S)-2-hydroxy-3-oxobutyl phosphate + 5-amino-6-(D-ribitylamino)uracil = 6,7-dimethyl-8-(1-D-ribityl)lumazine + phosphate + 2 H2O + H(+) [RHEA:26152]
